Glycogen biosynthesis in Ensifer oleiphilus

Class: Glycan biosynthesis. Proteins placed by automatic annotation (unreviewed entries).

Member: glucose-1-phosphate adenylyltransferase (EC 2.7.7.27). Genes: glgC (HT585_22360, A0A7Y6Q9P0)
  alpha-D-glucose 1-phosphate + ATP + H(+) = ADP-alpha-D-glucose + diphosphate [RHEA:12120]
Member: starch synthase (EC 2.4.1.21). Genes: glgA (HT585_22365, A0A7Y6Q9P7)
  [(1->4)-alpha-D-glucosyl](n) + ADP-alpha-D-glucose = [(1->4)-alpha-D-glucosyl](n+1) + ADP + H(+) [RHEA:18189]
Other members. Genes: glgB (HT585_22355, A0A7Y6Q9P5)
